Organism: Nonomuraea muscovyensis. Proteins placed by automatic annotation (unreviewed entries).

Other members. Genes: FHU36_000535 (A0A7X0BXP1), FHU36_002296 (A0A7X0BZT2), FHU36_006417 (A0A7X0C7D2), FHU36_000432 (A0A7X0EU07), FHU36_002445 (A0A7X0EYQ7)

Pathway: methylamine degradation (one-carbon metabolism) in Nonomuraea muscovyensis.
